L-valine degradation in Rhodobacter viridis

Class: Amino-acid degradation. Proteins placed by automatic annotation (unreviewed entries).

Member: 3-hydroxyisobutyrate dehydrogenase (EC 1.1.1.31). Genes: C8J30_101214 (A0A318U616)
  3-hydroxy-2-methylpropanoate + NAD(+) = 2-methyl-3-oxopropanoate + NADH + H(+) [RHEA:17681]
